Tetrahydrofolate interconversion in Cyanobacterium aponinum PCC 10605

Class: One-carbon metabolism. Proteins placed by automatic annotation (unreviewed entries).

Member: glycine hydroxymethyltransferase (EC 2.1.2.1). Genes: glyA (Cyan10605_3185, K9Z7X2)
  (6R)-5,10-methylene-5,6,7,8-tetrahydrofolate + glycine + H2O = (6S)-5,6,7,8-tetrahydrofolate + L-serine [RHEA:15481]
Member: methylenetetrahydrofolate reductase (NADH) (EC 1.5.1.54); methylenetetrahydrofolate reductase [NAD(P)H] (EC 1.5.1.20). Genes: Cyan10605_0138 (K9Z156)
  (6S)-5-methyl-5,6,7,8-tetrahydrofolate + NAD(+) = (6R)-5,10-methylene-5,6,7,8-tetrahydrofolate + NADH + H(+) [RHEA:19821]
Member: methylenetetrahydrofolate dehydrogenase (NADP(+)) (EC 1.5.1.5); methenyltetrahydrofolate cyclohydrolase (EC 3.5.4.9). Genes: folD (Cyan10605_1232, K9Z2C0)
  (6R)-5,10-methylene-5,6,7,8-tetrahydrofolate + NADP(+) = (6R)-5,10-methenyltetrahydrofolate + NADPH [RHEA:22812]
  (6R)-5,10-methenyltetrahydrofolate + H2O = (6R)-10-formyltetrahydrofolate + H(+) [RHEA:23700]
